# Photosynthesis > photophosphorylation > photosystem II > assembly > assembly factor (Psb32)

Organism: Solanum lycopersicum
Source: MapMan bin assignment (PLAZA 5.0)

Genes assigned to this bin (1):
- LOC101258104 (UPF0603 protein At1g54780, chloroplastic)

Identifier: 1.1.1.3.12
Parent bin: Photosynthesis > photophosphorylation > photosystem II > assembly
